MapMan bin: Phytohormone action > abscisic acid > biosynthesis > neoxanthin synthase (ABA4)
Species: Gossypium hirsutum
Database: MapMan bin assignment (PLAZA 5.0)
Identifier: 11.1.1.2
Parent bin: Phytohormone action > abscisic acid > biosynthesis

Genes assigned to this bin (2):
- Gohir.A12G053800
- Gohir.D12G052500
